Cellular respiration > tricarboxylic acid cycle > succinyl-CoA ligase heterodimer > subunit alpha
Vanilla planifolia, MapMan bin assignment (PLAZA 5.0)

Identifier: 2.3.5.1
Parent bin: Cellular respiration > tricarboxylic acid cycle > succinyl-CoA ligase heterodimer

Genes assigned to this bin (1):
- HPP92_020368
